EMBL GEMs Streptomyces katrae S3: TCA cycle
Organism: Streptomyces katrae S3
4 reactions and 3 genes.
The model file names no subsystems; reactions are grouped by the subsystem or pathway that their identifiers have in BiGG, VMH, KEGG or MetaCyc, so a group may be only a fragment of its pathway.

1. 2-oxoglutarate synthase (rev) (OOR3r), EC 1.2.7.3
   2-Oxoglutarate + CoA + H+ + Oxidized ferredoxin → CO2 + Succinyl-CoA + Reduced ferredoxin  (cytosol)

2. Pyruvate carboxylase (PC), EC 6.4.1.1
   ATP + Bicarbonate + Pyruvate → ADP + H+ + Oxaloacetate + Phosphate  (cytosol)
   Genes: WP_079430182.1

3. Pyruvate dehydrogenase (dihydrolipoamide dehydrogenase) reversible (PDHcr), EC 1.8.1.4
   NAD+ + Dihydrolipoamide → H+ + NADH + Lipoamide  (cytosol)
   Genes: WP_079429453.1 and WP_079430848.1

4. Oxoglutarate dehydrogenase (lipoamide) (AKGDa), EC 1.2.4.2
   2-Oxoglutarate + H+ + Lipoamide ⇌ CO2 + S Succinyldihydrolipoamide  (cytosol)